# RNA biosynthesis > RNA polymerase II-dependent transcription > transcription elongation > PAF1C transcription initiation and elongation complex > component VIP5/RTF1

Organism: Brassica oleracea
Source: MapMan bin assignment (PLAZA 5.0)

Genes assigned to this bin (1):
- BolC1t03734H

Identifier: 15.3.5.1.3
Parent bin: RNA biosynthesis > RNA polymerase II-dependent transcription > transcription elongation > PAF1C transcription initiation and elongation complex
